Pathway: Biosynthesis of various siderophores - Xenorhabdus poinarii
KEGG pathway xpo00975
Organism: Xenorhabdus poinarii (Prokaryotes > Bacteria > Enterobacteria > Xenorhabdus)
Projected from a reference pathway through KEGG orthologs, so not all of it need apply to this organism.
Class: Metabolism > Biosynthesis of other secondary metabolites

[Reactions]
* O-Phospho-L-serine => N-[(2S)-2-Amino-2-carboxyethyl]-L-glutamate. O-Phospho-L-serine + L-Glutamate <=> N-[(2S)-2-Amino-2-carboxyethyl]-L-glutamate + Orthophosphate (R11705, EC 2.5.1.140). Catalysed by N-(2-amino-2-carboxyethyl)-L-glutamate synthase: XPG1_1970.
* Cadaverine + FADH2 + Oxygen <=> N-Hydroxycadaverine + FAD + H2O (R13598, EC 1.14.13.-). Catalysed by putrescine/cadaverine/1,3-diaminopropane N-hydroxylase: rhbE (XPG1_1073).
